A KEGG organism pathway
Organism: Frigidibacter mobilis (Prokaryotes > Bacteria > Alphaproteobacteria > Frigidibacter)
Projected from a reference pathway through KEGG orthologs, so not all of it need apply to this organism.

Reaction sequence 1:
1) D-Galactonate => 2-Dehydro-3-deoxy-D-galactonate. D-Galactonate <=> 2-Dehydro-3-deoxy-D-galactonate + H2O (R03033, EC 4.2.1.6). Catalysed by galactonate dehydratase: AKL17_0862.
2) 2-Dehydro-3-deoxy-D-galactonate => 2-Dehydro-3-deoxy-6-phospho-D-galactonate. ATP + 2-Dehydro-3-deoxy-D-galactonate <=> ADP + 2-Dehydro-3-deoxy-6-phospho-D-galactonate (R03387, EC 2.7.1.58). Catalysed by 2-dehydro-3-deoxygalactonokinase: AKL17_0227.
3) 2-Dehydro-3-deoxy-6-phospho-D-galactonate => D-Glyceraldehyde 3-phosphate. 2-Dehydro-3-deoxy-6-phospho-D-galactonate <=> Pyruvate + D-Glyceraldehyde 3-phosphate (R01064, EC 4.1.2.21). Catalysed by 2-dehydro-3-deoxyphosphogalactonate aldolase: AKL17_0228.
4) D-Glyceraldehyde 3-phosphate => 3-Phospho-D-glyceroyl phosphate. D-Glyceraldehyde 3-phosphate + Orthophosphate + NAD+ <=> 3-Phospho-D-glyceroyl phosphate + NADH + H+ (R01061, EC 1.2.1.12). Catalysed by glyceraldehyde 3-phosphate dehydrogenase (phosphorylating): AKL17_0214, AKL17_1790, AKL17_1792.
5) 3-Phospho-D-glyceroyl phosphate => 3-Phospho-D-glycerate. ATP + 3-Phospho-D-glycerate <=> ADP + 3-Phospho-D-glyceroyl phosphate (R01512, EC 2.7.2.3). Catalysed by phosphoglycerate kinase: AKL17_1686.

Reaction sequence 2:
1) UDP-glucose <=> UDP-alpha-D-galactose (R00291, EC 5.1.3.2). Catalysed by UDP-glucose 4-epimerase: AKL17_4306, AKL17_0284.
2) UDP-alpha-D-galactose <=> UDP-alpha-D-galactofuranose (R00505, EC 5.4.99.9). Catalysed by UDP-galactopyranose mutase: AKL17_0287.

Further reactions:
  D-Galactose <=> alpha-D-Galactose (R10619, EC 5.1.3.3). Catalysed by aldose 1-epimerase: AKL17_0231.
  D-Tagatose 6-phosphate <=> D-Tagatose 1,6-bisphosphate. D-Tagatose 6-phosphate + ATP <=> D-Tagatose 1,6-bisphosphate + ADP (R03236, EC 2.7.1.11). Catalysed by 6-phosphofructokinase 2: AKL17_0258.
  D-Tagatose 6-phosphate <=> D-Tagatose 1,6-bisphosphate. CTP + D-Tagatose 6-phosphate <=> CDP + D-Tagatose 1,6-bisphosphate (R03237, EC 2.7.1.11). Catalysed by 6-phosphofructokinase 2: AKL17_0258.
  D-Tagatose 6-phosphate <=> D-Tagatose 1,6-bisphosphate. UTP + D-Tagatose 6-phosphate <=> UDP + D-Tagatose 1,6-bisphosphate (R03238, EC 2.7.1.11). Catalysed by 6-phosphofructokinase 2: AKL17_0258.
  D-Tagatose 6-phosphate <=> D-Tagatose 1,6-bisphosphate. ITP + D-Tagatose 6-phosphate <=> IDP + D-Tagatose 1,6-bisphosphate (R03239, EC 2.7.1.11). Catalysed by 6-phosphofructokinase 2: AKL17_0258.
  alpha-D-Glucose <=> alpha-D-Glucose 6-phosphate. ATP + alpha-D-Glucose <=> ADP + alpha-D-Glucose 6-phosphate (R01786, EC 2.7.1.2). Catalysed by glucokinase: AKL17_1284.
  Sucrose => D-Glucose + D-Fructose. Sucrose + H2O <=> D-Fructose + D-Glucose (R00801, EC 3.2.1.20). Catalysed by alpha-glucosidase: AKL17_1290, AKL17_4626.
  D-Glucose 1-phosphate <=> UDP-glucose. UTP + D-Glucose 1-phosphate <=> Diphosphate + UDP-glucose (R00289, EC 2.7.7.9). Catalysed by UTP--glucose-1-phosphate uridylyltransferase: AKL17_4307.
  D-Glucose 1-phosphate <=> alpha-D-Glucose 6-phosphate (R00959, EC 5.4.2.2). Catalysed by phosphoglucomutase: AKL17_4620.

This pathway is Galactose metabolism - Frigidibacter mobilis.
KEGG pathway daa00052
Class: Metabolism > Carbohydrate metabolism

Modules complete in this genome:
  Galactonate degradation, De Ley-Doudoroff pathway, galactonate => glycerate-3P (M00552)
  UDP-Galf biosynthesis, UDP-Glc => UDP-Galf (M01004)
